A KEGG organism pathway
Organism: Sporosarcina oncorhynchi (Prokaryotes > Bacteria > Bacilli > Sporosarcina)
The steps and any description are KEGG's general ones. This genome's genes are matched to them by orthology.

Reaction sequence 1 (genes listed for only part of it):
Step 1: D-Glucose 1-phosphate => dTDP-glucose. dTTP + D-Glucose 1-phosphate <=> Diphosphate + dTDP-glucose (R02328, EC 2.7.7.24). Catalysed by glucose-1-phosphate thymidylyltransferase: rfbA (QWT69_11120).
Step 2: dTDP-glucose => dTDP-4-oxo-6-deoxy-D-glucose. dTDP-glucose <=> dTDP-4-oxo-6-deoxy-D-glucose + H2O (R06513, EC 4.2.1.46). Catalysed by dTDP-glucose 4,6-dehydratase: rfbB (QWT69_11115).
Step 3: dTDP-4-oxo-6-deoxy-D-glucose => dTDP-4-dehydro-beta-L-rhamnose. Reaction R06514. No gene is listed for this step.
Step 4: dTDP-4-dehydro-beta-L-rhamnose => dTDP-L-rhamnose. Reaction R02777. No gene is listed for this step.

This pathway is Polyketide sugar unit biosynthesis - Sporosarcina oncorhynchi.
KEGG pathway sow00523
Class: Metabolism > Metabolism of terpenoids and polyketides
